Beta-alanine biosynthesis in Rotaria socialis

Class: Amino-acid biosynthesis. Proteins placed by automatic annotation (unreviewed entries).

Member: dihydropyrimidine dehydrogenase (NADP(+)) (EC 1.3.1.2). Genes: UJA718_LOCUS20449 (A0A820QCD9)
  5,6-dihydrouracil + NADP(+) = uracil + NADPH + H(+) [RHEA:18093]
